A KEGG organism pathway
Organism: Bos taurus (cow) (Eukaryotes > Animals > Mammals > Artiodactyla)
Derived from the reference map by orthology, which does not show that the pathway is active here.

Reactions:
- Caffeine => 1,7-Dimethylxanthine. Caffeine + NADPH + Oxygen + H+ <=> 1,7-Dimethylxanthine + NADP+ + Formaldehyde + H2O (R07939, EC 1.14.14.1). Catalysed by cytochrome P450 family 1 subfamily A2: CYP1A2 (503552).
- 1-Methylxanthine => 1-Methyluric acid. 1-Methylxanthine + H2O + Oxygen <=> 1-Methyluric acid + Hydrogen peroxide (R07942, EC 1.17.3.2). Catalysed by xanthine dehydrogenase/oxidase: XDH (280960).
- 1,3,7-Trimethyluric acid => 3,6,8-Trimethylallantoin. 1,3,7-Trimethyluric acid + Oxygen + 2 H2O <=> 3,6,8-Trimethylallantoin + CO2 + Hydrogen peroxide (R07981, EC 1.7.3.3). Catalysed by urate oxidase: UOX (514113).
- 1,7-Dimethylxanthine <=> 5-Acetylamino-6-formylamino-3-methyluracil (R07940, EC 2.3.1.5). Catalysed by arylamine N-acetyltransferase: NAT1 (512603).
- 1,7-Dimethylxanthine <=> 1-Methylxanthine (R07943, EC 1.14.14.1). Catalysed by cytochrome P450 family 1 subfamily A2: CYP1A2.
- 1,7-Dimethylxanthine <=> 1,7-Dimethyluric acid (R07945, EC 1.14.14.1). Catalysed by cytochrome P450 family 1 subfamily A2: CYP1A2.
- 1,7-Dimethylxanthine => 1,7-Dimethyluric acid. 1,7-Dimethylxanthine + Oxygen + H2O <=> 1,7-Dimethyluric acid + Hydrogen peroxide (R07977, EC 1.17.3.2). Catalysed by xanthine dehydrogenase/oxidase: XDH.
- Theobromine => 3,7-Dimethyluric acid. Theobromine + H2O + Oxygen <=> 3,7-Dimethyluric acid + Hydrogen peroxide (R07978, EC 1.17.3.2). Catalysed by xanthine dehydrogenase/oxidase: XDH.
- 7-Methylxanthine => 7-Methyluric acid. 7-Methylxanthine + Oxygen + H2O <=> 7-Methyluric acid + Hydrogen peroxide (R07979, EC 1.17.3.2). Catalysed by xanthine dehydrogenase/oxidase: XDH.

Compounds on the reference map, across all species:
Glyoxylate; Xanthine; Xanthosine; Theophylline; Theobromine; Caffeine; 1,7-Dimethylxanthine; 7-Methylxanthosine; 7-Methylxanthine; 7-Methyluric acid; 1,7-Dimethyluric acid; 3-Methylxanthine; 1-Methylxanthine; 1-Methyluric acid; 3,7-Dimethyluric acid; 1,3,7-Trimethyluric acid; 3,6,8-Trimethylallantoin; N-Methylurea; N,N'-Dimethylurea; 5-Acetylamino-6-formylamino-3-methyluracil; 5-Acetylamino-6-amino-3-methyluracil; 1,3,7-Trimethyl-5-hydroxyisourate

The pathway described above: Caffeine metabolism - Bos taurus (cow)
KEGG pathway bta00232
Class: Metabolism > Biosynthesis of other secondary metabolites

Related pathways:
- Purine metabolism; Glyoxylate and dicarboxylate metabolism

References:
- Madyastha KM and Sridhar GR. A novel pathway for the metabolism of caffeine by a mixed culture consortium. Biochem Biophys Res Commun 249:178-81 (1998) PMID:9705852
- Mazzafera P. Catabolism of caffeine in plants and microorganisms. Front Biosci 9:1348-59 (2004) doi:10.2741/1339
- Nyeki A et al. Extractionless method for the simultaneous high-performance liquid chromatographic determination of urinary caffeine metabolites for N-acetyltransferase 2, cytochrome P450 1A2 and xanthine oxidase activity assessment. J Chromatogr B Biomed Sci Appl 755:73-84 (2001) doi:10.1016/S0378-4347(00)00616-2
- Ashihara H and Crozier A. Caffeine: a well known but little mentioned compound in plant science. Trends Plant Sci 6:407-13 (2001) doi:10.1016/S1360-1385(01)02055-6
- Yoneyama N et al. Substrate specificity of N-methyltransferase involved in purine alkaloids synthesis is dependent upon one amino acid residue of the enzyme. Mol Genet Genomics 275:125-35 (2006) doi:10.1007/s00438-005-0070-z
